One subsystem of AGORA2 Bacillus testis DSM 101190, a genome-scale metabolic model of Bacillus testis DSM 101190, version 2.01: 9 reactions and 5 genes.

1. Maltodextrin glucosidase (dextrin), EC 3.2.1.20
   Dextrin + 5 H2O => 6 D-glucose  (cytosol)
   Genes: BN1765_RS17445
   MetaNetX MNXR94314

2. Maltose phosphorylase, EC 2.4.1.8
   Maltose + phosphate <=> beta D-Glucose 1-phosphate + D-glucose  (cytosol)
   Genes: BN1765_RS01085 or BN1765_RS01120
   MetaNetX MNXR93724

3. alpha,alpha-Trehalose:orthophosphate beta-D-glucosyltransferase, EC 2.4.1.64
   phosphate + Trehalose <=> beta D-Glucose 1-phosphate + D-glucose  (cytosol)
   Genes: (BN1765_RS01120 or BN1765_RS01085) and (BN1765_RS01120 or BN1765_RS01085)
   MetaNetX MNXR93767

4. Isomaltose 6-alpha-D-glucanohydrolase, EC 3.2.1.10
   H2O + Isomaltose, Brachiose => 2 D-glucose  (cytosol)
   Genes: BN1765_RS17445
   MetaNetX MNXR93734

5. Alpha-Glucosidase, EC 3.2.1.20
   H2O + Maltose => 2 D-glucose  (cytosol)
   Genes: BN1765_RS06175
   KEGG R00028; MetaNetX MNXR101350

6. maltose-6-phosphate hydrolase, EC 3.2.1.122
   H2O + Maltose 6-phosphate => D-Glucose 6-phosphate + D-glucose  (cytosol)
   MetaNetX MNXR93691

7. maltose O-acetyltransferase, EC 2.3.1.79
   Acetyl-CoA + Maltose <=> Acetyl-maltose + CoA  (cytosol)
   Genes: BN1765_RS17455
   MetaNetX MNXR3392

8. Maltodextrin glucosidase (maltotetraose), EC 3.2.1.1
   H2O + Maltotetraose => D-glucose + maltotriose  (cytosol)
   Genes: BN1765_RS17445
   MetaNetX MNXR94228

9. Maltodextrin glucosidase (maltoheptaose), EC 3.2.1.1
   H2O + maltoheptaose => D-glucose + Maltohexaose  (cytosol)
   Genes: BN1765_RS17445
   MetaNetX MNXR94230

Subsystem: Starch and sucrose metabolism